# Valine, leucine and isoleucine degradation - Cereibacter sphaeroides KD131
KEGG pathway rsk00280
Organism: Cereibacter sphaeroides KD131 (Prokaryotes > Bacteria > Alphaproteobacteria > Cereibacter)
Derived from the reference map by orthology, which does not show that the pathway is active here.
Class: Metabolism > Amino acid metabolism

Propanoyl-CoA metabolism, propanoyl-CoA => succinyl-CoA (module M00741, complete in this genome):
1. Propanoyl-CoA => (S)-Methylmalonyl-CoA. ATP + Propanoyl-CoA + HCO3- <=> ADP + Orthophosphate + (S)-Methylmalonyl-CoA (R01859, EC 6.4.1.3). Catalysed by propionyl-CoA carboxylase alpha subunit: RSKD131_0505; propionyl-CoA carboxylase beta subunit: RSKD131_0500.
2. (S)-Methylmalonyl-CoA <=> (R)-Methylmalonyl-CoA. (R)-Methylmalonyl-CoA <=> (S)-Methylmalonyl-CoA (R02765, EC 5.1.99.1). Catalysed by methylmalonyl-CoA/ethylmalonyl-CoA epimerase: RSKD131_2174.
3. (R)-Methylmalonyl-CoA <=> Succinyl-CoA (R00833, EC 5.4.99.2). Catalysed by methylmalonyl-CoA mutase: RSKD131_0507.

Leucine degradation, leucine => acetoacetate + acetyl-CoA (module M00036, partly present):
1. L-Leucine <=> 4-Methyl-2-oxopentanoate. L-Leucine + 2-Oxoglutarate <=> 4-Methyl-2-oxopentanoate + L-Glutamate (R01090, EC 2.6.1.42). Catalysed by branched-chain amino acid aminotransferase: RSKD131_0532, RSKD131_2536, RSKD131_2613.
2. 4-Methyl-2-oxopentanoate + Enzyme N6-(lipoyl)lysine => [Dihydrolipoyllysine-residue (2-methylpropanoyl)transferase] S-(3-methylbutanoyl)dihydrolipoyllysine. 4-Methyl-2-oxopentanoate + Thiamin diphosphate <=> 3-Methyl-1-hydroxybutyl-ThPP + CO2 (R07601, EC 1.2.4.4). Catalysed by 2-oxoisovalerate dehydrogenase E1 component: RSKD131_2694. Then: 3-Methyl-1-hydroxybutyl-ThPP + Enzyme N6-(lipoyl)lysine <=> [Dihydrolipoyllysine-residue (2-methylpropanoyl)transferase] S-(3-methylbutanoyl)dihydrolipoyllysine + Thiamin diphosphate (R07602, EC 1.2.4.4). Catalysed by 2-oxoisovalerate dehydrogenase E1 component: RSKD131_2694.
3. [Dihydrolipoyllysine-residue (2-methylpropanoyl)transferase] S-(3-methylbutanoyl)dihydrolipoyllysine => 3-Methylbutanoyl-CoA + Enzyme N6-(dihydrolipoyl)lysine. Reaction R04097. No gene is listed for this step.
4. Enzyme N6-(dihydrolipoyl)lysine => Enzyme N6-(lipoyl)lysine. Enzyme N6-(dihydrolipoyl)lysine + NAD+ <=> Enzyme N6-(lipoyl)lysine + NADH + H+ (R07618, EC 1.8.1.4). Catalysed by dihydrolipoyl dehydrogenase: RSKD131_1290, RSKD131_2354.
5. From the product of step 3: 3-Methylbutanoyl-CoA => 3-Methylcrotonyl-CoA. 3-Methylbutanoyl-CoA + FAD <=> 3-Methylcrotonyl-CoA + FADH2 (R04095, EC 1.3.8.4). Catalysed by isovaleryl-CoA dehydrogenase: RSKD131_0821.
6. 3-Methylcrotonyl-CoA => 3-Methylglutaconyl-CoA. ATP + 3-Methylcrotonyl-CoA + HCO3- <=> ADP + Orthophosphate + 3-Methylglutaconyl-CoA (R04138, EC 6.4.1.4). Catalysed by 3-methylcrotonyl-CoA carboxylase alpha subunit: RSKD131_0824; 3-methylcrotonyl-CoA carboxylase beta subunit: RSKD131_0823.
7. 3-Methylglutaconyl-CoA <=> (S)-3-Hydroxy-3-methylglutaryl-CoA. (S)-3-Hydroxy-3-methylglutaryl-CoA <=> 3-Methylglutaconyl-CoA + H2O (R02085, EC 4.2.1.18). Catalysed by methylglutaconyl-CoA hydratase: RSKD131_0826.
8. (S)-3-Hydroxy-3-methylglutaryl-CoA => Acetoacetate. (S)-3-Hydroxy-3-methylglutaryl-CoA <=> Acetyl-CoA + Acetoacetate (R01360, EC 4.1.3.4). Catalysed by hydroxymethylglutaryl-CoA lyase: RSKD131_0825.

Further reactions:
  3-Methyl-2-oxobutanoic acid + Thiamin diphosphate => 2-Methyl-1-hydroxypropyl-ThPP. 3-Methyl-2-oxobutanoic acid + Thiamin diphosphate <=> 2-Methyl-1-hydroxypropyl-ThPP + CO2 (R07599, EC 1.2.4.4). Catalysed by 2-oxoisovalerate dehydrogenase E1 component: RSKD131_2694.
  2-Methyl-1-hydroxypropyl-ThPP + Enzyme N6-(lipoyl)lysine <=> [Dihydrolipoyllysine-residue (2-methylpropanoyl)transferase] S-(2-methylpropanoyl)dihydrolipoyllysine + Thiamin diphosphate (R07600, EC 1.2.4.4). Catalysed by 2-oxoisovalerate dehydrogenase E1 component: RSKD131_2694.
  (S)-3-Methyl-2-oxopentanoic acid + Thiamin diphosphate => 2-Methyl-1-hydroxybutyl-ThPP. (S)-3-Methyl-2-oxopentanoic acid + Thiamin diphosphate <=> 2-Methyl-1-hydroxybutyl-ThPP + CO2 (R07603, EC 1.2.4.4). Catalysed by 2-oxoisovalerate dehydrogenase E1 component: RSKD131_2694.
  Enzyme N6-(lipoyl)lysine + 2-Methyl-1-hydroxybutyl-ThPP => [Dihydrolipoyllysine-residue (2-methylpropanoyl)transferase] S-(2-methylbutanoyl)dihydrolipoyllysine + Thiamin diphosphate. 2-Methyl-1-hydroxybutyl-ThPP + Enzyme N6-(lipoyl)lysine <=> [Dihydrolipoyllysine-residue (2-methylpropanoyl)transferase] S-(2-methylbutanoyl)dihydrolipoyllysine + Thiamin diphosphate (R07604, EC 1.2.4.4). Catalysed by 2-oxoisovalerate dehydrogenase E1 component: RSKD131_2694.
  2-Methylbut-2-enoyl-CoA => (2S,3S)-3-Hydroxy-2-methylbutanoyl-CoA. (2S,3S)-3-Hydroxy-2-methylbutanoyl-CoA <=> 2-Methylbut-2-enoyl-CoA + H2O (R04204, EC 4.2.1.17). Catalysed by 3-hydroxyacyl-CoA dehydrogenase / enoyl-CoA hydratase / 3-hydroxybutyryl-CoA epimerase: RSKD131_0512.
  (2S,3S)-3-Hydroxy-2-methylbutanoyl-CoA <=> 2-Methylacetoacetyl-CoA. (2S,3S)-3-Hydroxy-2-methylbutanoyl-CoA + NAD+ <=> 2-Methylacetoacetyl-CoA + NADH + H+ (R04203, EC 1.1.1.35). Catalysed by 3-hydroxyacyl-CoA dehydrogenase / enoyl-CoA hydratase / 3-hydroxybutyryl-CoA epimerase: RSKD131_0512.
  Acetyl-CoA <=> Acetoacetyl-CoA. 2 Acetyl-CoA <=> CoA + Acetoacetyl-CoA (R00238, EC 2.3.1.9). Catalysed by acetyl-CoA C-acetyltransferase: RSKD131_0513, RSKD131_2104, RSKD131_2752, RSKD131_3358.
  2-Methylprop-2-enoyl-CoA => (S)-3-Hydroxyisobutyryl-CoA. 2-Methylprop-2-enoyl-CoA + H2O <=> (S)-3-Hydroxyisobutyryl-CoA (R04224, EC 4.2.1.17). Catalysed by 3-hydroxyacyl-CoA dehydrogenase / enoyl-CoA hydratase / 3-hydroxybutyryl-CoA epimerase: RSKD131_0512.
  (S)-3-Hydroxyisobutyrate <=> (S)-Methylmalonate semialdehyde. (S)-3-Hydroxyisobutyrate + NAD+ <=> (S)-Methylmalonate semialdehyde + NADH + H+ (R05066, EC 1.1.1.31). Catalysed by 3-hydroxyisobutyrate dehydrogenase: RSKD131_1492, RSKD131_3346.
  (S)-Methylmalonate semialdehyde => Methylmalonate. (S)-Methylmalonate semialdehyde + NAD+ + H2O <=> Methylmalonate + NADH + H+ (R03869, EC 1.2.1.3). Catalysed by aldehyde dehydrogenase (NAD+): RSKD131_0683, RSKD131_2898, RSKD131_3975.
  Methylmalonate => (R)-Methylmalonyl-CoA. Methylmalonate + CoA + ATP <=> (R)-Methylmalonyl-CoA + AMP + Diphosphate (R03383, EC 6.2.1.-). Catalysed by malonyl-CoA/methylmalonyl-CoA synthetase: RSKD131_2435.
  3-Methylcrotonyl-CoA <=> 3-Hydroxyisovaleryl-CoA. 3-Hydroxyisovaleryl-CoA <=> 3-Methylcrotonyl-CoA + H2O (R04137, EC 4.2.1.17). Catalysed by 3-hydroxyacyl-CoA dehydrogenase / enoyl-CoA hydratase / 3-hydroxybutyryl-CoA epimerase: RSKD131_0512.
  Acetoacetate <=> Acetoacetyl-CoA. Succinyl-CoA + Acetoacetate <=> Succinate + Acetoacetyl-CoA (R00410, EC 2.8.3.5). Catalysed by 3-oxoacid CoA-transferase subunit A: RSKD131_0224; 3-oxoacid CoA-transferase subunit B: RSKD131_0223.
  L-Valine <=> 3-Methyl-2-oxobutanoic acid. L-Valine + 2-Oxoglutarate <=> 3-Methyl-2-oxobutanoic acid + L-Glutamate (R01214, EC 2.6.1.42). Catalysed by branched-chain amino acid aminotransferase: RSKD131_0532, RSKD131_2536, RSKD131_2613.
  2-Methyl-3-oxopropanoate => Propanoyl-CoA. 2-Methyl-3-oxopropanoate + CoA + NAD+ <=> Propanoyl-CoA + CO2 + NADH + H+ (R00922, EC 1.2.1.27). Catalysed by malonate-semialdehyde dehydrogenase (acetylating) / methylmalonate-semialdehyde dehydrogenase: RSKD131_1285, RSKD131_3871.
  L-Isoleucine <=> (S)-3-Methyl-2-oxopentanoic acid. L-Isoleucine + 2-Oxoglutarate <=> (S)-3-Methyl-2-oxopentanoic acid + L-Glutamate (R02199, EC 2.6.1.42). Catalysed by branched-chain amino acid aminotransferase: RSKD131_0532, RSKD131_2536, RSKD131_2613.

Modules complete in this genome:
  Propanoyl-CoA metabolism, propanoyl-CoA => succinyl-CoA (M00741)
